# Solute transport > carrier-mediated transport > APC superfamily > SulP family > sulfate transporter (SULTR)

Organism: Spirodela polyrhiza
Source: MapMan bin assignment (MapMan store resource 545)

Genes assigned to this bin (8):
spipo0g0104400, spipo15g0026400, spipo20g0028400, spipo20g0028500, spipo20g0028600, spipo21g0014000, spipo23g0026400, spipo2g0017000

Identifier: 24.2.3.1.1
Parent bin: Solute transport > carrier-mediated transport > APC superfamily > SulP family
